Lipid metabolism > fatty acid biosynthesis > acetyl-CoA generation > plastidial acetyl-CoA synthetase
Coffea canephora, MapMan bin assignment (PLAZA 5.0)

Identifier: 5.1.2.3
Parent bin: Lipid metabolism > fatty acid biosynthesis > acetyl-CoA generation

Genes assigned to this bin (4):
Cc07_g01460, Cc07_g01470, Cc11_g07440, Cc11_g07450
